EMBL GEMs Acinetobacter parvus DSM 16617 CIP 108168: Citric Acid Cycle
Organism: Acinetobacter parvus DSM 16617 CIP 108168
11 reactions and 16 genes.
The model file names no subsystems; reactions are grouped by the subsystem or pathway that their identifiers have in BiGG, VMH, KEGG or MetaCyc, so a group may be only a fragment of its pathway.

1. Oxoglutarate dehydrogenase (dihydrolipoamide S-succinyltransferase) (AKGDb), EC 2.3.1.61
   CoA + S Succinyldihydrolipoamide -> Succinyl-CoA + Dihydrolipoamide  (cytosol)
   Genes: odhB [WP_004681503_1]

2. Succinyl-CoA synthetase (ADP-forming) (SUCOAS), EC 6.2.1.5
   ATP + CoA + Succinate <-> ADP + Phosphate + Succinyl-CoA  (cytosol)
   Genes: sucD [WP_004681499_1] and sucC [WP_004681500_1]

3. Fumarase (FUM), EC 4.2.1.2
   Fumarate + H2O <-> L-Malate  (cytosol)
   Genes: fumC [WP_004682365_1] or ACFPRF_RS04970 [WP_004683216_1]

4. Malate dehydrogenase (MDH), EC 1.1.1.37
   L-Malate + NAD+ <-> H+ + NADH + Oxaloacetate  (cytosol)
   Genes: ACFPRF_RS09270 [WP_004680510_1]

5. Citrate synthase (CS), EC 2.3.3.3
   Acetyl-CoA + H2O + Oxaloacetate -> Citrate + CoA + H+  (cytosol)
   Genes: gltA [WP_004674939_1]

6. Aconitase (ACONT), EC 4.2.1.3
   Citrate <-> Isocitrate  (cytosol)
   Genes: ACFPRF_RS13400 [WP_004677664_1]

7. Aconitase (half-reaction B, Isocitrate hydro-lyase) (ACONTb), EC 4.2.1.3
   Cis-Aconitate + H2O <-> Isocitrate  (cytosol)
   Genes: ACFPRF_RS13400 [WP_004677664_1]

8. Isocitrate dehydrogenase (NADP) (ICDHyr), EC 1.1.1.42
   Isocitrate + NADP+ <-> 2-Oxoglutarate + CO2 + NADPH  (cytosol)
   Genes: icd [WP_004674738_1] or ACFPRF_RS11160 [WP_004674743_1]

9. 2-Oxogluterate dehydrogenase (AKGDH), EC 2.3.1.61
   2-Oxoglutarate + CoA + NAD+ -> CO2 + NADH + Succinyl-CoA  (cytosol)
   Genes: lpdA [WP_004681502_1] and odhB [WP_004681503_1] and ACFPRF_RS10720 [WP_004681504_1]

10. Aconitase (half-reaction A, Citrate hydro-lyase) (ACONTa), EC 4.2.1.3
   Citrate <-> Cis-Aconitate + H2O  (cytosol)
   Genes: ACFPRF_RS13400 [WP_004677664_1]

11. Succinate dehydrogenase (SUCD1), EC 1.3.5.1
   FADH2 + Fumarate -> FAD + Succinate  (cytosol)
   Genes: sdhD [WP_004652198_1] and WP_004674938.1 and ACFPRF_RS10715 [WP_004681505_1] and sdhA [WP_004681506_1]